Organism: Aeromicrobium yanjiei. Proteins placed by automatic annotation (unreviewed entries).

Sub-pathway: CDP-diacylglycerol from sn-glycerol 3-phosphate
Step 3 of 3: phosphatidate cytidylyltransferase (EC 2.7.7.41). Genes: GEV26_11660 (A0A5Q2MLL2)
  a 1,2-diacyl-sn-glycero-3-phosphate + CTP + H(+) = a CDP-1,2-diacyl-sn-glycerol + diphosphate [RHEA:16229]

Pathway: CDP-diacylglycerol biosynthesis (phospholipid metabolism) in Aeromicrobium yanjiei.
